Organism: Gossypium raimondii. Proteins placed by automatic annotation (unreviewed entries).

Sub-pathway: 7,8-dihydroneopterin triphosphate from GTP
Step 1 of 1: GTP cyclohydrolase I (EC 3.5.4.16). Genes: B456_001G231000 (A0A0D2Q366)
  GTP + H2O = 7,8-dihydroneopterin 3'-triphosphate + formate + H(+) [RHEA:17473]

Not placed at a step:
Other members. Genes: B456_004G059200 (A0A0D2P7H9)

Pathway: 7,8-dihydroneopterin triphosphate biosynthesis (cofactor biosynthesis) in Gossypium raimondii.
